# Vang0255s00050 targets (part 2 of 3)

Organism: Vigna angularis
Source: PlantRegMap
Method: promoter scan with the factor's binding motif, no further support

Genes with the motif in their promoter, continued:
Vang0022ss01300, Vang08g00030, Vang04g02280, Vang02g07000, Vang01g01500, Vang06g02780, Vang0164s00330, Vang0004ss00950, Vang0376s00170, Vang0145s00520, Vang04g03470, Vang0057ss01740, Vang02g11670, Vang0010ss02490, Vang01g04350, Vang0002ss00260, Vang11g07430, Vang08g01860, Vang0552s00020, Vang07g04260, Vang0041s00450, Vang0076s00090, Vang0022ss00260, Vang10g03470, Vang10g02770,
Vang01g13720, Vang0058ss00030, Vang0052ss00260, Vang0291s00150, Vang0114s00480, Vang11g03130, Vang08g00580, Vang02g08180, Vang0110s00390, Vang06g12040, Vang0022ss02710, Vang01g05950, Vang10g03510, Vang11g14090, Vang02g15500, Vang06g00660, Vang0610s00020, Vang04g17190, Vang0013ss01240, Vang11g11980, Vang03g09340, Vang10g05240, Vang0114s00180, Vang0121s00280, Vang0076s00610,
Vang07g02610, Vang0145s00470, Vang04g04230, Vang0273s00090, Vang03g04420, Vang06g09610, Vang03g03620, Vang04g02660, Vang11g03790, Vang10g03720, Vang1482s00010, Vang0010ss02650, Vang07g05200, Vang09g01080, Vang0103s00220, Vang0053ss00090, Vang03g14370, Vang0022ss02910, Vang06g16770, Vang05g10630, Vang0005s01060, Vang03g03220, Vang05g05360, Vang0149s00290, Vang0084s00500,
Vang02g06500, Vang04g01680, Vang0134s00400, Vang05g10510, Vang11g12470, Vang0461s00040, Vang0069ss01110, Vang10g07060, Vang0010ss00640, Vang03g06320, Vang0057ss00320, Vang05g02900, Vang02g07380, Vang11g16540, Vang06g06950, Vang09g02380, Vang02g07110, Vang06g03780, Vang0045ss00740, Vang03g05220, Vang0312s00110, Vang03g00910, Vang11g18750, Vang0029ss00050, Vang0571s00030,
Vang01g18530, Vang01g16010, Vang0002ss00630, Vang0461s00070, Vang01g16920, Vang07g02210, Vang0639s00040, Vang06g04850, Vang06g20560, Vang06g03390, Vang03g01060, Vang06g20150, Vang09g06020, Vang06g02200, Vang0927s00030, Vang01g03860, Vang03g09880, Vang02g01040, Vang11g17230, Vang04g11510, Vang0184s00490, Vang09g04110, Vang09g06940, Vang04g10170, Vang01g09150,
Vang0069ss01510, Vang02g13340, Vang06g21310, Vang06g22530, Vang06g17630, Vang0833s00030, Vang01g16130, Vang0021ss02740, Vang01g11460, Vang0336s00150, Vang09g01170, Vang09g04680, Vang11g08610, Vang10g01000, Vang07g01460, Vang0041s00130, Vang0256s00250, Vang04g16420, Vang06g24120, Vang02g14980, Vang05g00580, Vang09g03300, Vang0103s00060, Vang04g17820, Vang01g06060,
Vang01g19030, Vang0322s00120, Vang04g02000, Vang0029ss00610, Vang06g04550, Vang0041ss00610, Vang09g07580, Vang1603s00010, Vang06g09260, Vang0065s00110, Vang0256s00020, Vang1186s00010, Vang04g14890, Vang09g05460, Vang11g15850, Vang04g04590, Vang11g18730, Vang01g13620, Vang09g00960, Vang07g02340, Vang04g10020, Vang0143s00280, Vang03g08230, Vang01g12820, Vang0272s00260,
Vang0026ss00440, Vang01g09020, Vang0039ss00600, Vang04g10770, Vang03g13400, Vang06g02300, Vang0010ss00740, Vang04g11550, Vang0010ss02880, Vang09g00410, Vang0045ss00020, Vang01g15140, Vang0693s00020, Vang04g00210, Vang1005s00010, Vang01g18350, Vang0965s00040, Vang01g12270, Vang0172s00510, Vang10g02760, Vang04g01830, Vang07g03190, Vang0005s01590, Vang11g05250, Vang06g16700,
Vang10g05180, Vang0248s00200, Vang06g24540, Vang03g16630, Vang0033ss00350, Vang05g09560, Vang11g04420, Vang11g17130, Vang0492s00010, Vang10g04360, Vang08g02700, Vang01g08970, Vang0004ss00120, Vang0319s00020, Vang04g17000, Vang11g11920, Vang10g00030, Vang0022ss03630, Vang0155s00300, Vang0326s00100, Vang0871s00010, Vang09g05840, Vang02g03780, Vang0022ss02350, Vang06g17490,
Vang05g08290, Vang02g07880, Vang0069ss00590, Vang07g04350, Vang0814s00010, Vang01g19160, Vang0126s00110, Vang01g12830, Vang0279s00150, Vang0319s00150, Vang10g06510, Vang0134s00560, Vang05g00390, Vang03g02560, Vang0410s00040, Vang0057ss01920, Vang06g03560, Vang0010ss01610, Vang05g08230, Vang0041ss00550, Vang11g09490, Vang0821s00030, Vang03g08850, Vang04g16440, Vang09g02680,
Vang03g15930, Vang06g20710, Vang03g02160, Vang0392s00030, Vang0452s00020, Vang02g10580, Vang0070s00560, Vang0022ss01280, Vang02g07370, Vang0109s00410, Vang08g05780, Vang11g13120, Vang01g17060, Vang06g24390, Vang0010ss00440, Vang0087s00410, Vang06g18980, Vang10g03330, Vang06g08650, Vang0112s00430, Vang04g11010, Vang02g12220, Vang0707s00020, Vang0069ss01460, Vang0189s00170,
Vang03g07140, Vang01g18520, Vang05g09730, Vang11g13710, Vang11g05640, Vang11g18320, Vang11g10480, Vang0057s00310, Vang05g10440, Vang01g09380, Vang06g08870, Vang0010ss01620, Vang0524s00020, Vang04g10240, Vang06g25730, Vang0032ss01070, Vang0039ss00390, Vang0041s00530, Vang0013ss00400, Vang01g03660, Vang0654s00060, Vang0013ss00660, Vang0021ss01790, Vang01g09800, Vang07g05950,
Vang06g14650, Vang09g00180, Vang01g05590, Vang06g26160, Vang05g10370, Vang0134s00320, Vang0013ss00730, Vang0058ss00820, Vang0319s00130, Vang0279s00180, Vang0021ss02270, Vang0143s00190, Vang11g15690, Vang07g01710, Vang0002ss01710, Vang08g06580, Vang10g00640, Vang0004ss01120, Vang11g01100, Vang04g00870, Vang0162s00360, Vang0654s00010, Vang0623s00070, Vang0351s00090, Vang0394s00040,
Vang10g03980, Vang11g12220, Vang09g03610, Vang11g13300, Vang0041ss00230, Vang06g15800, Vang0580s00050, Vang06g14100, Vang08g01140, Vang0076s00270, Vang09g04730, Vang0021ss01070, Vang04g04320, Vang0786s00020, Vang06g03370, Vang11g05480, Vang0010ss00990, Vang02g13970, Vang0308s00040, Vang0017s00700, Vang07g05690, Vang05g06620, Vang11g10980, Vang06g07860, Vang0032ss02240,
Vang0658s00050, Vang03g13110, Vang0372s00010, Vang03g05710, Vang03g03760, Vang04g04400, Vang04g01790, Vang0032ss02130, Vang06g17330, Vang06g21880, Vang09g03020, Vang0221s00140, Vang09g07060, Vang03g03370, Vang10g04180, Vang05g05620, Vang06g19900, Vang0710s00030, Vang01g09420, Vang03g02330, Vang0155s00080, Vang03g16550, Vang09g07490, Vang05g10000, Vang0021ss01170,
Vang0065s00510, Vang01g18370, Vang0041ss00850, Vang01g04210, Vang07g08220, Vang02g05460, Vang04g01240, Vang11g19020, Vang0134s00480, Vang06g01240, Vang09g08200, Vang0673s00010, Vang0022ss01550, Vang02g09080, Vang0017s00610, Vang03g02120, Vang06g10030, Vang0453s00070, Vang06g08780, Vang0022ss02500, Vang0022ss03740, Vang0419s00020, Vang06g02790, Vang0643s00010, Vang08g06780,
Vang0011ss00110, Vang0071ss00170, Vang03g04410, Vang0071ss00410, Vang06g01780, Vang0994s00020, Vang06g02620, Vang0483s00140, Vang0313s00090, Vang11g06380, Vang06g16160, Vang06g00420, Vang0045ss01730, Vang11g11170, Vang0821s00010, Vang06g04860, Vang07g04920, Vang04g17170, Vang07g04510, Vang07g05020, Vang05g10730, Vang11g04340, Vang05g05600, Vang06g20970, Vang04g05570,
Vang04g01460, Vang0204s00100, Vang0441s00120, Vang09g06690, Vang03g15640, Vang03g01170, Vang04g16800, Vang01g17610, Vang06g26180, Vang06g02640, Vang06g10270, Vang05g00560, Vang0069ss00650, Vang09g08670, Vang01g17830, Vang11g09020, Vang05g05030, Vang01g09640, Vang02g03000, Vang06g24260, Vang02g09920, Vang03g08790, Vang04g10940, Vang02g14040, Vang11g05520,
Vang05g06140, Vang0394s00080, Vang0172s00020, Vang11g15100, Vang11g18280, Vang03g15920, Vang0617s00020, Vang0010ss00540, Vang0005s00600, Vang10g04750, Vang0667s00010, Vang11g03580, Vang0585s00030, Vang06g05740, Vang06g21970, Vang0057ss01350, Vang11g13940, Vang08g06000, Vang0764s00030, Vang0174s00450, Vang06g20680, Vang0057ss02000, Vang08g04730, Vang0352s00060, Vang0156s00040,
Vang0923s00010, Vang07g06890, Vang06g08080, Vang0069ss01620, Vang0010ss02200, Vang0041s00330, Vang11g05010, Vang0337s00220, Vang0216s00130, Vang03g12370, Vang06g25080, Vang01g08890, Vang03g14170, Vang0582s00020, Vang07g03210, Vang0064ss00480, Vang06g03210, Vang04g04180, Vang06g03240, Vang0174s00280, Vang0032ss02150, Vang0022ss00560, Vang0070s00170, Vang0002ss01990, Vang0488s00030,
Vang2935s00010, Vang01g00750, Vang0626s00020, Vang0175s00100, Vang05g02960, Vang0057s00590, Vang0145s00410, Vang03g07400, Vang07g08500, Vang06g15840, Vang02g09350, Vang06g10870, Vang0005s00050, Vang07g02460, Vang06g10590, Vang0027ss00690, Vang04g04850, Vang11g13370, Vang0333s00040, Vang01g07620, Vang06g16110, Vang09g04420, Vang0010ss00720, Vang0076s00260, Vang11g07710,
Vang0189s00220, Vang0022ss01690, Vang04g17360, Vang08g04410, Vang0184s00290, Vang03g07800, Vang0402s00100, Vang09g06240, Vang0702s00030, Vang06g00750, Vang0370s00220, Vang09g04970, Vang09g03150, Vang0182s00230, Vang09g05470, Vang04g07470, Vang1063s00030, Vang01g13890, Vang01g17310, Vang01g04340, Vang0878s00010, Vang03g13800, Vang11g10560, Vang04g15380, Vang0788s00100,
Vang0691s00060, Vang03g01020, Vang0143s00170, Vang04g08620, Vang11g11970, Vang0143s00080, Vang06g04610, Vang0032ss01230, Vang01g18250, Vang0022ss01060, Vang0010ss00860, Vang0408s00060, Vang02g06380, Vang1427s00030, Vang10g05950, Vang05g04510, Vang0673s00070, Vang08g05820, Vang03g17700, Vang0038s00700, Vang10g03750, Vang0032ss01850, Vang02g06430, Vang0058ss00130, Vang06g04300,
Vang03g17390, Vang0004ss00760, Vang03g01510, Vang05g08100, Vang10g04220, Vang11g04570, Vang03g04880, Vang11g04470, Vang06g24190, Vang11g03280, Vang11g16320, Vang0057ss02290, Vang01g18060, Vang06g03670, Vang0332s00090, Vang03g03430, Vang0114s00350, Vang0030ss00200, Vang0238s00080, Vang02g10350, Vang0293s00060, Vang06g14700, Vang0045ss01210, Vang0835s00010, Vang06g05730,
Vang05g08960, Vang0026ss00470, Vang0022ss02100, Vang05g04720, Vang0011ss00230, Vang02g02780, Vang0203s00110, Vang07g08290, Vang0112s00180, Vang06g17370, Vang0022ss00750, Vang03g10140, Vang01g06930, Vang0032ss02520, Vang06g07490, Vang03g00310, Vang0545s00010, Vang11g14650, Vang0030ss00140, Vang2936s00010, Vang0022ss04220, Vang04g05780, Vang06g02650, Vang01g12920, Vang05g07240,
Vang02g10900, Vang06g22250, Vang0346s00040, Vang0578s00110, Vang0058ss00710, Vang02g07470, Vang0022ss04880, Vang11g13270, Vang05g02160, Vang06g04360, Vang01g08150, Vang11g01150, Vang10g06710, Vang06g14840, Vang06g20900, Vang09g01520, Vang0017s00890, Vang0659s00040, Vang09g01460, Vang07g03770, Vang06g05400, Vang0057s00430, Vang2398s00010, Vang04g01230, Vang01g19320,
Vang11g12610, Vang04g03430, Vang02g01420, Vang10g00480, Vang0013ss01190, Vang01g15960, Vang04g01040, Vang0005s01660, Vang0110s00220, Vang0039ss00320, Vang0070s00030, Vang0057ss00510, Vang04g16880, Vang10g02340, Vang0340s00020, Vang0478s00070, Vang04g08940, Vang09g07690, Vang03g12260, Vang11g15070, Vang09g01750, Vang01g03620, Vang0182s00020, Vang08g00930, Vang06g09820,
Vang0175s00010, Vang04g08060, Vang06g22600, Vang0069ss00800, Vang04g17960, Vang05g09970, Vang04g15950, Vang0453s00010, Vang0057ss01460, Vang0300s00120, Vang03g06120, Vang04g17690, Vang03g02110, Vang0236s00290, Vang07g01810, Vang09g02020, Vang09g04590, Vang04g07050, Vang0162s00060, Vang02g13330, Vang0010ss00730, Vang02g03540, Vang03g08140, Vang0011ss00280, Vang01g15130,
Vang0004ss00720, Vang01g01560, Vang06g19050, Vang06g09860, Vang0200s00210, Vang0554s00060, Vang02g10000, Vang10g01890, Vang0441s00040, Vang03g01200, Vang0530s00040, Vang0032ss02440, Vang0022ss03410, Vang0171s00210, Vang11g02370, Vang0273s00160, Vang03g16460, Vang0333s00170, Vang03g07980, Vang01g05260, Vang01g16220, Vang0190s00300, Vang11g16300, Vang0189s00120, Vang03g04160,
Vang0057ss00720, Vang0087s00140, Vang03g00030, Vang10g06790, Vang06g09030, Vang07g05450, Vang06g18170, Vang10g02880, Vang0022ss01160, Vang06g17120, Vang06g08880, Vang01g07870, Vang06g07280, Vang06g18780, Vang10g02180, Vang0259s00120, Vang07g08560, Vang03g07790, Vang02g12520, Vang11g08420, Vang06g24580, Vang04g03670, Vang03g09980, Vang06g09720, Vang0045ss00770,
Vang0069ss02180, Vang06g23500, Vang0032ss01240, Vang06g01080, Vang0062ss00250, Vang06g12090, Vang04g00360, Vang0402s00130, Vang0752s00050, Vang03g03820, Vang0453s00150, Vang0010ss02740, Vang0454s00130, Vang0173s00240, Vang0279s00210, Vang0278s00060, Vang11g01470, Vang02g07730, Vang01g08500, Vang09g06150, Vang0032ss02210, Vang11g02560, Vang0326s00020, Vang05g07810, Vang06g18480,
Vang0766s00010, Vang07g05380, Vang0361s00190, Vang05g03540, Vang0159s00460, Vang0039ss01790, Vang04g03910, Vang05g07070, Vang05g10220, Vang0010ss01590, Vang0578s00150, Vang0293s00150, Vang06g16410, Vang02g14510, Vang05g06250, Vang01g18980, Vang04g13500, Vang0411s00070, Vang07g02450, Vang06g06410, Vang0454s00070, Vang08g00570, Vang05g03980, Vang0658s00030, Vang05g02180,
Vang01g09910, Vang0145s00200, Vang04g06530, Vang01g18130, Vang07g06130, Vang0021ss00900, Vang04g13630, Vang02g04100, Vang09g06800, Vang09g03740, Vang06g06300, Vang0057ss02380, Vang02g03640, Vang0039ss01660, Vang05g03670, Vang0648s00010, Vang03g14970, Vang0198s00310, Vang01g12380, Vang06g23900, Vang04g17250, Vang0013ss00780, Vang06g25880, Vang11g18490, Vang0033ss01190,
Vang0255s00110, Vang09g08810, Vang0058ss00060, Vang06g05660, Vang03g03850, Vang01g11650, Vang02g13770, Vang11g03510, Vang04g16630, Vang0029ss00290, Vang04g00030, Vang02g10450, Vang06g17130, Vang0774s00070, Vang0070s00070, Vang0021ss01430, Vang11g01300, Vang06g16610, Vang0021ss02530, Vang01g10820, Vang09g01490, Vang01g01820, Vang0387s00220, Vang05g07970, Vang07g00130,
Vang0057ss00310, Vang01g17630, Vang10g06240, Vang04g04650, Vang01g16710, Vang07g08570, Vang0010ss01770, Vang02g00630, Vang03g11220, Vang02g06870, Vang0069ss01080, Vang0471s00220, Vang06g09430, Vang0577s00040, Vang01g03550, Vang05g02500, Vang01g17430, Vang06g20810, Vang11g07720, Vang06g00780, Vang0524s00060, Vang0084s00490, Vang0041s00610, Vang03g03470, Vang01g05870,
Vang05g09910, Vang05g04880, Vang11g08160, Vang10g03010, Vang0027ss00200, Vang06g23010, Vang0033ss00830, Vang0022ss01210, Vang02g05180, Vang0394s00160, Vang11g17240, Vang01g08710, Vang09g06550, Vang11g07200, Vang03g04240, Vang0005s01260, Vang0013ss00840, Vang01g14940, Vang0021ss02670, Vang04g14730, Vang0063ss00450, Vang0174s00200, Vang11g09710, Vang09g06570, Vang0156s00370,
Vang09g03870, Vang11g04840, Vang04g13080, Vang0114s00230, Vang04g07830, Vang11g05760, Vang06g16030, Vang07g06120, Vang0182s00080, Vang0268s00360, Vang03g12680, Vang0276s00090, Vang06g19680, Vang06g07430, Vang04g02090, Vang0771s00060, Vang03g17650, Vang0783s00020, Vang05g02630, Vang08g00710, Vang0032ss02230, Vang0349s00060, Vang01g11360, Vang06g13830, Vang07g01500,
Vang03g10100, Vang09g00300, Vang0041s00090, Vang07g04210, Vang0156s00350, Vang06g05180, Vang05g00970, Vang03g11580, Vang04g08130, Vang0087s00310, Vang07g07590, Vang0278s00010, Vang0022ss04440, Vang0682s00020, Vang06g22310, Vang01g16340, Vang0039ss00780, Vang04g05790, Vang03g07730, Vang11g10200, Vang0045ss00930, Vang0949s00010, Vang01g03130, Vang10g05550, Vang03g16450,
Vang0027ss00360, Vang03g10760, Vang05g00130, Vang0570s00090, Vang0404s00010, Vang0084s00160, Vang01g04430, Vang0459s00140, Vang10g06840, Vang02g13860, Vang0021ss01490, Vang04g15160, Vang11g18990, Vang11g18860, Vang0071ss00230, Vang11g02910, Vang03g13060, Vang0022ss02240, Vang04g02430, Vang01g04800, Vang0200s00300, Vang0994s00010, Vang09g05940, Vang05g07090, Vang0027ss00190,
Vang0038s00350, Vang08g03340, Vang06g12260, Vang02g12600, Vang06g01290, Vang0372s00030, Vang0064ss00400, Vang0064ss00770, Vang11g08970, Vang04g15310, Vang06g11310, Vang08g01070, Vang11g16720, Vang01g06600, Vang05g05810, Vang0063ss00820, Vang09g05570, Vang0783s00010, Vang0295s00100, Vang2162s00010, Vang04g08830, Vang06g04340, Vang0041ss00450, Vang01g11370, Vang09g00250,
Vang01g10440, Vang03g08880, Vang10g00400, Vang07g00160, Vang06g05220, Vang0216s00450, Vang11g17390, Vang05g07110, Vang05g02830, Vang06g09540, Vang07g07420, Vang06g00360, Vang0172s00170, Vang0032ss00790, Vang06g21650, Vang02g13180, Vang05g02170, Vang04g15990, Vang0345s00110, Vang0145s00320, Vang02g13820, Vang05g07460, Vang07g05320, Vang01g07650, Vang11g10730,
Vang08g01090, Vang01g04310, Vang05g04150, Vang0010ss00170, Vang06g25920, Vang06g06990, Vang08g00780, Vang02g00320, Vang04g01260, Vang0200s00190, Vang0013ss00330, Vang02g04720, Vang0069ss01680, Vang02g10680, Vang0114s00500, Vang01g06890, Vang0205s00050, Vang03g07060, Vang0066ss00070, Vang06g24840, Vang0022ss04640, Vang08g00190, Vang11g11310, Vang10g00790, Vang02g02670,
Vang0017s00120, Vang0005s00570, Vang0021ss01750, Vang11g13170, Vang05g00280, Vang04g00310, Vang06g00060, Vang06g09970, Vang0011ss00180, Vang04g08580, Vang0002ss00940, Vang0002ss01490, Vang03g04190, Vang10g03550, Vang05g00710, Vang0447s00010, Vang02g14860, Vang10g04990, Vang0278s00050, Vang11g05540, Vang01g07130, Vang07g07660, Vang03g16090, Vang10g04560, Vang01g18970,
Vang11g07500, Vang0052ss00130, Vang0492s00040, Vang0065s00580, Vang11g15840, Vang03g09210, Vang03g11040, Vang03g00860, Vang03g00200, Vang0002ss01450, Vang06g01350, Vang0041s00470, Vang05g10520, Vang0121s00130, Vang04g02880, Vang02g05840, Vang04g15100, Vang0647s00010, Vang07g00770, Vang08g02460, Vang0236s00400, Vang07g02840, Vang0002ss01390, Vang03g03290, Vang01g18390,
Vang0248s00090, Vang01g02310, Vang02g07710, Vang0064ss00640, Vang07g01370, Vang0021ss02170, Vang01g11530, Vang06g02810, Vang03g16440, Vang0145s00080, Vang0364s00190, Vang10g04400, Vang02g01410, Vang01g07110, Vang0069ss00540, Vang0032ss00610, Vang11g04750, Vang05g03710, Vang07g00710, Vang04g04560, Vang0584s00050, Vang0145s00660, Vang01g04200, Vang0030ss00280, Vang02g13670,
Vang06g13290, Vang06g13230, Vang02g09110, Vang0032ss01880, Vang04g15960, Vang0057s00620, Vang0603s00030, Vang0062ss00270, Vang02g03510, Vang09g02960, Vang01g12630, Vang02g09450, Vang06g03300, Vang0017s00350, Vang06g00210, Vang03g01550, Vang02g10080, Vang02g12050, Vang0022ss02790, Vang11g18890, Vang01g12890, Vang03g08820, Vang0727s00010, Vang01g10490, Vang0452s00060,
Vang11g11730, Vang07g02440, Vang0318s00070, Vang06g14330, Vang06g24300, Vang04g08980, Vang0216s00260, Vang0814s00030, Vang0010ss00320, Vang0669s00060, Vang0021ss01890, Vang03g09540, Vang04g01130, Vang07g04050, Vang0022ss04080, Vang0041ss00110, Vang05g10680, Vang0063ss00030, Vang06g16680, Vang06g06790, Vang02g15030, Vang04g17060, Vang0256s00140, Vang11g08790, Vang0057ss01060,
Vang08g04380, Vang02g00350, Vang11g15370, Vang03g10040, Vang06g14610, Vang0236s00360, Vang02g05510, Vang06g01850, Vang05g03810, Vang0002ss00420, Vang06g19400, Vang02g11350, Vang0032ss01640, Vang05g10570, Vang0065ss00110, Vang01g01940, Vang0696s00040, Vang0038s00710, Vang05g06540, Vang0063ss00760, Vang10g03090, Vang07g06530, Vang0084s00280, Vang0110s00170, Vang0636s00040,
Vang0361s00170, Vang04g13430, Vang0063ss00840, Vang0022ss04760, Vang0191s00270, Vang0063ss00800, Vang11g09530, Vang09g06090, Vang03g05100, Vang0322s00200, Vang0182s00130, Vang0156s00020, Vang02g07510, Vang05g07550, Vang07g06800, Vang06g04750, Vang0052ss00350, Vang01g10720, Vang09g08580, Vang0071ss00780, Vang06g12900, Vang09g01530, Vang05g05990, Vang05g03570, Vang01g05420,
Vang0021ss02060, Vang0184s00190, Vang0017s00130, Vang05g05690, Vang0172s00210, Vang0149s00280, Vang02g04480, Vang07g01550, Vang0022ss02600, Vang06g14900, Vang05g00060, Vang06g07160, Vang09g06330, Vang0057ss01210, Vang0057ss00220, Vang10g06150, Vang0017s00170, Vang0347s00090, Vang06g12440, Vang05g01670, Vang06g06720, Vang01g18630, Vang0033ss00080, Vang03g16420, Vang0032ss00770,
Vang05g06040, Vang0057s00510, Vang11g13620, Vang0376s00190, Vang0156s00390, Vang04g08600, Vang0172s00600, Vang0063ss00300, Vang0112s00330, Vang04g17380, Vang0002ss00500, Vang0064ss00290, Vang09g07390, Vang08g02820, Vang0318s00040, Vang03g00040, Vang05g00260, Vang0182s00100, Vang0090s00210, Vang06g14540, Vang02g08700, Vang06g05670, Vang0065ss00040, Vang06g17240, Vang11g18450,
Vang05g08910, Vang0033ss00240, Vang0109s00440, Vang04g12980, Vang07g03930, Vang04g01400, Vang0021ss02520, Vang0171s00040, Vang0349s00140, Vang0038s00320, Vang0071ss00670, Vang0010ss01500, Vang01g10930, Vang05g07180, Vang04g14690, Vang0121s00360, Vang0857s00060, Vang07g00620, Vang0204s00300, Vang04g01810, Vang04g00270, Vang06g18020, Vang0021ss01380, Vang06g02820, Vang06g04650,
Vang02g09380, Vang06g05930, Vang06g09780, Vang03g07940, Vang02g14620, Vang04g15770, Vang0772s00010, Vang04g17370, Vang07g05740, Vang0029ss00490, Vang03g04490, Vang02g03190, Vang01g00840, Vang06g25810, Vang0286s00160, Vang0890s00040, Vang0005s01180, Vang03g01800, Vang02g13220, Vang07g01840, Vang11g01700, Vang10g05820, Vang05g08020, Vang0021ss01880, Vang05g00120,
Vang10g05780, Vang06g04800, Vang0033ss01460, Vang01g14590, Vang06g15230, Vang02g04620, Vang11g03780, Vang07g06990, Vang04g02640, Vang06g15470, Vang0272s00230, Vang0121s00420, Vang0439s00010, Vang0022ss02750, Vang05g06810, Vang04g01930, Vang0176s00270, Vang07g06840, Vang03g14800, Vang02g05870, Vang02g09050, Vang01g19380, Vang0071ss00250, Vang06g17200, Vang0010ss01010,
Vang10g00720, Vang01g03170, Vang0045ss00200, Vang01g06370, Vang0374s00190, Vang07g07300, Vang0869s00040, Vang0121s00290, Vang02g07500, Vang06g01210, Vang0041s00140, Vang02g02800, Vang0693s00050, Vang11g16130, Vang0063ss00360, Vang0137s00060, Vang0228s00040, Vang0045ss01360, Vang0196s00160, Vang0376s00160, Vang03g05160, Vang0022ss00060, Vang11g08340, Vang11g04170, Vang03g16600,
Vang0483s00010, Vang03g09010, Vang0109s00390, Vang0057ss01660, Vang0175s00090, Vang07g08050, Vang11g10680, Vang0010ss00660, Vang0017s00180, Vang0349s00180, Vang0376s00030, Vang01g13040, Vang01g08650, Vang01g00740, Vang0633s00010, Vang0323s00110, Vang11g09900, Vang0109s00210, Vang11g05150, Vang05g04640, Vang06g25860, Vang06g18330, Vang03g11340, Vang02g03040, Vang04g16500,
Vang0082s00230, Vang01g18770, Vang09g07950, Vang1163s00010, Vang09g08380, Vang0058ss00040, Vang01g07380, Vang04g01140, Vang03g03330, Vang06g15770, Vang03g00560, Vang06g25990, Vang06g08410, Vang10g01590, Vang0505s00090, Vang04g03980, Vang0058ss00910, Vang06g07360, Vang0184s00040, Vang0032ss00410, Vang09g08000, Vang11g17490, Vang0005s01490, Vang0022ss01350, Vang06g13090,
Vang1790s00010, Vang0172s00660, Vang06g07660, Vang0022ss02870, Vang0653s00070, Vang08g02260, Vang11g04560, Vang11g13840, Vang04g11860, Vang07g03250, Vang07g08140, Vang02g05230, Vang0380s00120, Vang0262s00120, Vang03g04620, Vang0021ss01330, Vang0134s00140, Vang01g00680, Vang01g13180, Vang04g04260, Vang01g15220, Vang02g04590, Vang0278s00210, Vang04g11170, Vang05g05330,
Vang0041s00190, Vang01g04760, Vang03g03440, Vang0388s00040, Vang03g11010, Vang0004ss00400, Vang0857s00030, Vang09g00110, Vang01g15950, Vang0069ss01490, Vang08g03060, Vang0057s00530, Vang05g00920, Vang0027ss00270, Vang07g05960, Vang05g09700, Vang0022ss00270, Vang03g03880, Vang0159s00400, Vang0057ss02060, Vang06g08370, Vang0121s00110, Vang07g04310, Vang0021ss00950, Vang03g08470,
Vang09g03700, Vang0057ss01320, Vang1100s00020, Vang01g08380, Vang0002ss00520, Vang04g09590, Vang0121s00010, Vang0004ss00600, Vang0041s00070, Vang03g00640, Vang10g05680, Vang0159s00210, Vang0058ss00430, Vang11g15440, Vang0005s01970, Vang0022ss01400, Vang01g03970, Vang10g02690, Vang04g14210, Vang05g03430, Vang04g17580, Vang0029ss00230, Vang08g02720, Vang03g00390, Vang05g02740,
Vang0069ss01030, Vang0005s01200, Vang03g17920, Vang03g08000, Vang01g07080, Vang06g20330, Vang0010ss01820, Vang06g05350, Vang07g04000, Vang0069ss02130, Vang0022ss02300, Vang0155s00100, Vang08g00010, Vang06g05080, Vang0236s00150, Vang03g01680, Vang0897s00040, Vang0002ss01960, Vang0190s00240, Vang03g02180, Vang0548s00060, Vang0021ss00490, Vang0010ss02840, Vang11g18200, Vang01g01600,
Vang02g10800, Vang01g03450, Vang01g03710, Vang07g07160, Vang11g06550, Vang0644s00010, Vang11g06780, Vang0216s00210, Vang06g16090, Vang02g11510, Vang05g04780, Vang0041ss00680, Vang0017s00460, Vang06g06170, Vang04g16360, Vang04g01710, Vang05g07840, Vang07g04320, Vang0021ss00750, Vang11g06770, Vang02g10820, Vang0273s00190, Vang06g21110, Vang01g07660, Vang11g14180,
Vang06g17590, Vang07g04170, Vang0032ss01000, Vang03g05320, Vang06g16620, Vang01g12160, Vang02g05720, Vang07g02390, Vang0033ss00130, Vang0189s00020, Vang05g04560, Vang0058ss00610, Vang0357s00020, Vang0057ss02300, Vang02g03250, Vang03g12380, Vang10g00510, Vang03g08690, Vang03g15230, Vang04g04530, Vang0084s00150, Vang0114s00340, Vang09g02540, Vang11g15050, Vang0528s00010,
Vang03g17860, Vang03g09960, Vang03g12040, Vang11g05190, Vang07g02490, Vang08g05960, Vang01g14760, Vang0172s00260, Vang0064ss00370, Vang07g06310, Vang01g03260, Vang06g11940, Vang0045ss00320, Vang06g10060, Vang0090s00230, Vang0429s00100, Vang10g01220, Vang0182s00500, Vang11g18130, Vang06g02220, Vang03g01100, Vang11g17040, Vang0071ss00860, Vang05g09620, Vang03g12500,
Vang0033ss00370, Vang0229s00310, Vang11g01520, Vang01g15000, Vang0033ss01070, Vang06g09280, Vang06g08710, Vang04g11790, Vang0654s00100, Vang02g10910, Vang06g24710, Vang04g03970, Vang02g14140, Vang0336s00020, Vang0010ss01160, Vang07g02060, Vang0357s00080, Vang08g02320, Vang06g00410, Vang05g02780, Vang03g13330, Vang03g01400, Vang0005s01650, Vang09g03250, Vang04g13780,
Vang08g05050, Vang0110s00140, Vang04g16150, Vang0660s00050, Vang10g06040, Vang0173s00030, Vang11g00840, Vang11g02310, Vang0021ss01900, Vang02g12420, Vang0728s00010, Vang09g08180, Vang08g06190, Vang11g04290, Vang01g10830, Vang01g15060, Vang03g09580, Vang0045ss01430, Vang07g04240, Vang05g09830, Vang11g01950, Vang0041ss00660, Vang02g10950, Vang06g13080, Vang04g13830,
Vang11g04160, Vang0022ss03140, Vang02g04770, Vang01g02090, Vang10g06360, Vang01g01810, Vang05g09780, Vang09g05340, Vang03g16130, Vang0715s00020, Vang0022ss03840, Vang0013ss00980, Vang11g01970, Vang0033ss01220, Vang02g13760, Vang0021ss01590, Vang0134s00580, Vang0005s01760, Vang11g08100, Vang0071ss00130, Vang05g07610, Vang0411s00050, Vang10g01760, Vang04g16000, Vang0364s00160
